MapMan bin: Redox homeostasis > thiol-based redox regulation > thioredoxin reductase activities > ferredoxin-dependent thioredoxin reductase (FTR) complex > subunit beta
Species: Zea mays
Database: MapMan bin assignment (PLAZA 5.0)
Identifier: 10.4.1.2.2
Parent bin: Redox homeostasis > thiol-based redox regulation > thioredoxin reductase activities > ferredoxin-dependent thioredoxin reductase (FTR) complex

Genes assigned to this bin (1):
- LOC542532 (ferredoxin-thioredoxin 1)
